A KEGG organism pathway
Organism: Alnus glutinosa (common alder) (Eukaryotes > Plants > Eudicots > Birch family)
Derived from the reference map by orthology, which does not show that the pathway is active here.

Reactions:
- 3,4-Dihydroxy-L-phenylalanine => 4,5-seco-Dopa. 3,4-Dihydroxy-L-phenylalanine + Oxygen <=> 4,5-seco-Dopa (R08836, EC 1.13.11.-). Catalysed by 4,5-DOPA dioxygenase extradiol: 133867082, 133867083.
- 3,4-Dihydroxy-L-phenylalanine => Dopamine. 3,4-Dihydroxy-L-phenylalanine <=> Dopamine + CO2 (R02080, EC 4.1.1.28). Catalysed by aromatic-L-amino-acid/L-tryptophan decarboxylase: 133856990, 133860963, 133869137, 133869149, 133869152, 133869594, 133869643.

The pathway described above: Betalain biosynthesis - Alnus glutinosa (common alder)
KEGG pathway aglu00965
Class: Metabolism > Biosynthesis of other secondary metabolites
